Organism: Centipeda infelix ATCC 43532. Proteins placed by automatic annotation (unreviewed entries).

Member: 3-deoxy-8-phosphooctulonate synthase (EC 2.5.1.55). Genes: kdsA (HMPREF9334_01512, G5GQI1)
  D-arabinose 5-phosphate + phosphoenolpyruvate + H2O = 3-deoxy-alpha-D-manno-2-octulosonate-8-phosphate + phosphate [RHEA:14053]

Pathway: lipopolysaccharide biosynthesis (bacterial outer membrane biogenesis) in Centipeda infelix ATCC 43532.
